MapMan bin: RNA processing > organelle machinery > pre-mRNA splicing > plastidial RNA splicing > group-II intron splicing > basal splicing factor (WTF1)
Species: Dioscorea dumetorum
Database: MapMan bin assignment (PLAZA 5.0)
Identifier: 16.11.4.1.1.4
Parent bin: RNA processing > organelle machinery > pre-mRNA splicing > plastidial RNA splicing > group-II intron splicing

Genes assigned to this bin (1):
- DDU314G0220
